AGORA2 Bacteroides stercoris ERR2230103: Ubiquinone and other terpenoid-quinone biosynthesis
Organism: Bacteroides stercoris ERR2230103
18 reactions and 4 genes.

1. Chorismate pyruvate lyase, EC 4.1.3.40
   chorismate => 4-hydroxybenzoate + Pyruvate  (cytosol)
   MetaNetX MNXR1161

2. Hydroxybenzoate octaprenyltransferase, EC 2.5.1.39
   4-hydroxybenzoate + all-trans-Octaprenyl diphosphate => 3-Octaprenyl-4-hydroxybenzoate + Diphosphate  (cytosol)
   MetaNetX MNXR55621

3. Octaprenyl-hydroxybenzoate decarboxylase, EC 4.1.1.-
   3-Octaprenyl-4-hydroxybenzoate + H+ => 2-Octaprenylphenol + CO2  (cytosol)
   MetaNetX MNXR3978

4. 2-Octaprenylphenol hydroxylase (anaerobic)
   2-Octaprenylphenol + 2 ATP + 3 H2O + NAD+ => 2-Octaprenyl-6-hydroxyphenol + 2 ADP + 3 H+ + NADH + 2 phosphate  (cytosol)
   MetaNetX MNXR3981

5. 2-octaprenyl-6-hydroxyphenol methylase, EC 2.1.1.222, 2.1.1.64
   2-Octaprenyl-6-hydroxyphenol + S-Adenosyl-L-methionine => 2-Octaprenyl-6-methoxyphenol + S-Adenosyl-L-homocysteine + H+  (cytosol)
   MetaNetX MNXR3953

6. 2-octaprenyl-6-methoxyphenol hydroxylase (anaerobic), EC 1.14.13.-
   2-Octaprenyl-6-methoxyphenol + 2 ATP + 3 H2O + NAD+ => 2-Octaprenyl-6-methoxy-1,4-benzoquinol + 2 ADP + 3 H+ + NADH + 2 phosphate  (cytosol)

7. 2-Octaprenyl-6-methoxy-benzoquinol methylase, EC 2.1.1.201
   2-Octaprenyl-6-methoxy-1,4-benzoquinol + S-Adenosyl-L-methionine => 2-Octaprenyl-3-methyl-6-methoxy- 1,4-benzoquinol + S-Adenosyl-L-homocysteine + H+  (cytosol)
   MetaNetX MNXR69584

8. 2-Octaprenyl-3-methyl-6-methoxy-1,4-benzoquinol hydroxylase (anaerobic), EC 1.14.13.-
   2-Octaprenyl-3-methyl-6-methoxy- 1,4-benzoquinol + 2 ATP + 3 H2O + NAD+ => 2-Octaprenyl-3-methyl-5-hydroxy-6-methoxy-1,4-benzoquinol + 2 ADP + 3 H+ + NADH + 2 phosphate  (cytosol)
   MetaNetX MNXR69587

9. 3-Dimethylubiquinonol 3-methyltransferase, EC 2.1.1.64
   2-Octaprenyl-3-methyl-5-hydroxy-6-methoxy-1,4-benzoquinol + S-Adenosyl-L-methionine => S-Adenosyl-L-homocysteine + H+ + Ubiquinol-8  (cytosol)
   MetaNetX MNXR1632

10. S-adenosylmethione:2-demthylmenaquinone methyltransferase (menaquinone 7), reversed, EC 2.1.1.163
   S-Adenosyl-L-homocysteine + H+ + Menaquinone 7 => 2-Demethylmenaquinone 7 + S-Adenosyl-L-methionine  (cytosol)
   MetaNetX MNXR81103

11. 1,4-dihydroxy-2-naphthoate polyprenyltransferase, EC 2.5.1.74
   2-Demethylmenaquinone 7 + CO2 + NADH + Diphosphate => 1,4-Dihydroxy-2-naphthoate + all-trans-Heptaprenyl diphosphate + NAD+  (cytosol)
   MetaNetX MNXR79883

12. 1,4-dihydroxy-2-naphthoate octaprenyltransferase, EC 2.5.1.74
   1,4-Dihydroxy-2-naphthoate + H+ + all-trans-Octaprenyl diphosphate => 2-Demethylmenaquinol 8 + CO2 + Diphosphate  (cytosol)
   MetaNetX MNXR55224

13. S-adenosylmethione:2-demthylmenaquinole methyltransferase (menaquinone 8), EC 2.1.1.163
   2-Demethylmenaquinol 8 + S-Adenosyl-L-methionine => S-Adenosyl-L-homocysteine + H+ + Menaquinol 8  (cytosol)
   MetaNetX MNXR710

14. 1,4-dihydroxy-2-naphthoyl-CoA synthase
   H+ + O-Succinylbenzoyl-CoA => 1,4-Dihydroxy-2-naphthoyl-CoA + H2O  (cytosol)
   Genes: ERR2230103.contigs.RAST.CDS.38

15. isochorismate synthase, EC 5.4.99.6
   chorismate <=> Isochorismate  (cytosol)
   Genes: ERR2230103.contigs.RAST.CDS.36 or ERR2230103.contigs.RAST.CDS.36
   MetaNetX MNXR3070

16. 2-succinyl-5-enolpyruvyl-6-hydroxy-3-cyclohexene-1-carboxylic-acid synthase, EC 2.2.1.9
   2-Oxoglutarate + H+ + Isochorismate => 2-Succinyl-5-enolpyruvyl-6-hydroxy-3-cyclohexene-1-carboxylate + CO2  (cytosol)
   Genes: ERR2230103.contigs.RAST.CDS.37
   MetaNetX MNXR57284

17. naphthoate synthase, EC 4.1.3.36
   O-Succinylbenzoyl-CoA => CoA + 1,4-Dihydroxy-2-naphthoate  (cytosol)
   Genes: ERR2230103.contigs.RAST.CDS.38
   MetaNetX MNXR3857

18. O-succinylbenzoate-CoA synthase, EC 4.2.1.-
   2-Succinyl-6-hydroxy-2,4-cyclohexadiene-1-carboxylate => H2O + o-Succinylbenzoate  (cytosol)
   Genes: ERR2230103.contigs.RAST.CDS.39
   MetaNetX MNXR4945

Genes: ERR2230103.contigs.RAST.CDS.38, ERR2230103.contigs.RAST.CDS.36, ERR2230103.contigs.RAST.CDS.37, ERR2230103.contigs.RAST.CDS.39